Organism: Streptomyces tateyamensis. Proteins placed by automatic annotation (unreviewed entries).

Sub-pathway: UMP from uracil
Step 1 of 1: uracil phosphoribosyltransferase (EC 2.4.2.9). Genes: upp (C7C46_12730, A0A2V4NJ88)
  UMP + diphosphate = 5-phospho-alpha-D-ribose 1-diphosphate + uracil [RHEA:13017]

Pathway: UMP biosynthesis via salvage pathway (pyrimidine metabolism) in Streptomyces tateyamensis.
